Organism: Actinidia chinensis
Source: MapMan bin assignment (PLAZA 5.0)

Genes assigned to this bin (17):
Actinidia28858, Actinidia06604, Actinidia28239, Actinidia15068, Actinidia33170, Actinidia20065, Actinidia31915, Actinidia35593, Actinidia38972, Actinidia38654, Actinidia33363, Actinidia10284, Actinidia29567, Actinidia13493, Actinidia28068, Actinidia30173, Actinidia18101

MapMan bin: Protein modification > phosphorylation > TKL protein kinase superfamily > protein kinase (LRR-II)
Identifier: 18.4.1.2
Parent bin: Protein modification > phosphorylation > TKL protein kinase superfamily
